Protein translocation > chloroplast > inner envelope TIC translocation system > AAA-ATPase motor complex > FtsH12-FtsHi subcomplex
Beta vulgaris subsp. vulgaris, MapMan bin assignment (MapMan store resource 534)

Identifier: 23.1.3.4.1
Parent bin: Protein translocation > chloroplast > inner envelope TIC translocation system > AAA-ATPase motor complex
Child terms with annotated genes: Protein translocation > chloroplast > inner envelope TIC translocation system > AAA-ATPase motor complex > FtsH12-FtsHi subcomplex > component FtsH12 (1); Protein translocation > chloroplast > inner envelope TIC translocation system > AAA-ATPase motor complex > FtsH12-FtsHi subcomplex > component FtsHi (3)

Protein translocation > chloroplast > inner envelope TIC translocation system > AAA-ATPase motor complex > FtsH12-FtsHi subcomplex > component FtsH12 (1):
bv2_047140_szjp

Protein translocation > chloroplast > inner envelope TIC translocation system > AAA-ATPase motor complex > FtsH12-FtsHi subcomplex > component FtsHi (3):
bv6_132870_gxut, bv2_025910_kfop, bv9_221850_xxmt
